biotin biosynthesis from 8-amino-7-oxononanoate I

Organism: Beta vulgaris subsp. vulgaris
Source: SugarbeetCyc enzyme list, placed on PMN pathways by enzyme name (computationally predicted pathway/genome database)

Reaction steps:
1. S-adenosyl-L-methionine + (8S)-8-amino-7-oxononanoate <=> S-adenosyl-4-methylsulfanyl-2-oxobutanoate + (7R,8S)-diaminononanoate (EC 2.6.1.62; DAPASYN-RXN)
   enzyme: 7,8-diaminopelargonic acid synthase, encoded by BV8_198720_XJOI
2. (7R,8S)-diaminononanoate + CO2 + ATP => dethiobiotin + phosphate + ADP + 3 H+ (EC 6.3.3.3; DETHIOBIOTIN-SYN-RXN)
   enzyme: dethiobiotin synthetase, encoded by BV8_198720_XJOI
3. 2 S-adenosyl-L-methionine + a sulfurated [sulfur carrier] + dethiobiotin + 2 reduced [2Fe-2S] ferredoxin => an unsulfurated [sulfur carrier] + biotin + 2 5'-deoxyadenosine + 2 L-methionine + 2 oxidized [2Fe-2S] ferredoxin (EC 2.8.1.6; 2.8.1.6-RXN)
   enzyme: biotin synthase, encoded by BV7_169540_XRWO, BV8_196850_WTRH, BV4_076800_FECH, BV3_054800_GWQP, BV6_137270_AWXH

Genes (6): BV8_198720_XJOI, BV7_169540_XRWO, BV8_196850_WTRH, BV4_076800_FECH, BV3_054800_GWQP, BV6_137270_AWXH

Identifier: PWY0-1507
Synonyms: biotin biosynthesis from 7-keto-8-aminopelargonate
Pathway class: Biotin Biosynthesis
Linked pathways: (8S)-8-amino-7-oxononanoate -> 8-amino-7-oxononanoate biosynthesis I; (8S)-8-amino-7-oxononanoate -> 8-amino-7-oxononanoate biosynthesis I
Evidence in the reference record: experimental

Summary (from the reference record of this pathway):
General information: biotin is a water soluble, heterocyclic cofactor for a small number of enzymes that facilitate the transfer of CO2 during carboxylation, decarboxylation and transcarboxylation reactions involved in fatty acid and carbohydrate metabolism [PMID 11706201, 15012185]. The biotin-requiring enzymes identified so far (including acetyl-CoA carboxylase, CPLX-6021, propionyl-CoA carboxylase, and pyruvate carboxylase) play essential roles in cell metabolism [PMID 8676868]. Biotin may also have functions in metabolism other than its mere catalytic role as an enzyme cofactor. It has been shown that biotin also carries out non-catalytic functions in the expression of methylcrotonyl-CoA carboxylase in Arabidopsis biotin-auxotroph mutants, by modulating and regulating gene expression [PMID 12644697]. Biotin biosynthesis is found in plants, bacteria (see BIOTIN-SYNTHESIS-PWY) and certain fungi. Although animals and most fungi cannot synthesize their own biotin, a daily intake is required for normal growth and development [PMID 11322938]. The biotin biosynthetic pathway has been explored in detail in bacteria (BIOTIN-SYNTHESIS-PWY). The ongoing success in sequencing whole genomes from other organisms has provided evidence that the general steps in bacterial biotin synthesis are conserved in plants [PMID 11322938]. About this pathway: The biotin pathway has been investigated using biotin-auxotroph mutants of bacteria and Arabidopsis thaliana. In Arabidopsis it could be shown that two enzymes correspond to certain mutations bio1 which has been shown to encode the biotin biosynthetic enzyme 7, 8-diaminopelargonic acid aminotransferase [PMID 8676868] and bio2 which encodes for the biotin synthase [PMID 8680961]. Biotin synthase is regarded as a key enzyme of the pathway. Despite of extensive studies the catalytic mechanism of this last step remains enigmatic and all the components involved in the reaction are not known yet. The reaction involves the insertion of a sulfur atom between the C 6 and C 9 of the imidazolidone ring of dethiobiotin and requires S-adenosyl-methionine (AdoMet) and a physiological reduction system to assemble the thiophene ring of biotin [PMID 0009501126]. During the reaction a radical species is generated by the reductive cleavage of AdoMet to introduce sulfur into dethiobiotin [PMID 11322938, 12714594]. The source of the sulfur in plants is not yet established but it has been proposed that biotin synthase itself may act as immediate sulfur donor hence proposing that biotin synthase is a reactant as well as a catalyst [PMID 9920791]. However, the biotin synthase activity could be clearly demonstrated in Arabidopsis utilizing the synthase and accessory proteins from E. coli [PMID 11706201]. It has been shown that mitochondrial components are necessary for the function of the enzyme, acting similar to the flavodoxin reduction system found in E. coli. The mitochondrial components identified were adrenodoxin, adrenodoxin reductase and cystein desulfurase (Nfs1) which proved to be essential for the plant biotin synthase reaction and accommodates the cellular location of the enzyme [PMID 12714594]. While the plant pathway is very similar to the bacterial one, a stable intermediate (9-mercaptodethiobiotin) was identified from cell cultures of lavender which differs from the pathway found in bacterial cells [PMID 8223585]. This compound is involved in the last step in biotin biosynthesis. The reaction, catalyzed by biotin synthase, is very complex and not yet fully understood. Furthermore, biotin synthase is the only enzyme of the pathway which has been investigated in plants on the molecular level [PMID 8680961, 9428635, 11706201, 12714594]. The enzyme catalyzing the first committed step of the biotin biosynthesis, i.e. 8-amino-7-oxononanoate synthase (AtbioF) is localised in the cytosol and not in the mitochondrium as is the last enzyme of the pathway biotin synthase. That strongly indicates that this pathway is compartimentalized which is also in contrast to the bacterial variant [PMID 16299174]. This complex spatial organization of biotin metabolism is comparable to the tetrahydrofolate biosynthesis (tetrahydrofolate biosynthesis II), another vitamin synthesized only by plants and microorganisms.
